CTP biosynthesis via de novo pathway in Mycolicibacterium flavescens

Class: Pyrimidine metabolism. Proteins placed by automatic annotation (unreviewed entries).

Sub-pathway: UDP from UMP (UMPK route)
Step 1 of 1: UMP kinase (EC 2.7.4.22). Genes: pyrH (BHQ18_00425, A0A1E3RQQ4)
  UMP + ATP = UDP + ADP [RHEA:24400]

Sub-pathway: CTP from UDP
Step 2 of 2: CTP synthase (glutamine hydrolyzing) (EC 6.3.4.2). Genes: pyrG (BHQ18_25880, A0A1E3RC52)
  UTP + L-glutamine + ATP + H2O = CTP + L-glutamate + ADP + phosphate + 2 H(+) [RHEA:26426]
  UTP + NH4(+) + ATP = CTP + ADP + phosphate + 2 H(+) [RHEA:16597]
  L-glutamine + H2O = L-glutamate + NH4(+) [RHEA:15889]
